L-threonine biosynthesis in Mesobacillus zeae

Class: Amino-acid biosynthesis. Proteins placed by automatic annotation (unreviewed entries).

Sub-pathway: L-threonine from L-aspartate
Step 1 of 5: aspartate kinase (EC 2.7.2.4). Genes: D1970_17010 (A0A398B077), D1970_04225 (A0A398BE25), D1970_09945 (A0A398BEA2)
  L-aspartate + ATP = 4-phospho-L-aspartate + ADP [RHEA:23776]
Step 2 of 5: aspartate-semialdehyde dehydrogenase (EC 1.2.1.11). Genes: asd (D1970_04220, A0A398BKW1)
  L-aspartate 4-semialdehyde + phosphate + NADP(+) = 4-phospho-L-aspartate + NADPH + H(+) [RHEA:24284]
Step 3 of 5: homoserine dehydrogenase (EC 1.1.1.3). Genes: D1970_12775 (A0A398B9R2), D1970_01180 (A0A398BNE6)
  L-homoserine + NADP(+) = L-aspartate 4-semialdehyde + NADPH + H(+) [RHEA:15761]
Step 4 of 5: homoserine kinase (EC 2.7.1.39). Genes: thrB (D1970_01170, A0A398BIR6)
  L-homoserine + ATP = O-phospho-L-homoserine + ADP + H(+) [RHEA:13985]
Step 5 of 5: threonine synthase (EC 4.2.3.1). Genes: D1970_01175 (A0A398BFS5)
  O-phospho-L-homoserine + H2O = L-threonine + phosphate [RHEA:10840]
